# Protein modification > phosphorylation > CAMK protein kinase superfamily > protein kinase (PEPRK)

Organism: Lotus japonicus
Source: MapMan bin assignment (PLAZA 5.0)

Genes assigned to this bin (4):
- LjContig00238g0022959
- Lj2g0024510
- Lj1g0014285
- LjContig00239g0005020

Identifier: 18.4.5.6
Parent bin: Protein modification > phosphorylation > CAMK protein kinase superfamily
